Organism: Sorghum bicolor
Source: MapMan bin assignment (PLAZA 5.0)

Genes assigned to this bin (1):
- LOC110432870 (protein disulfide isomerase-like 5-4)

MapMan bin: Vesicle trafficking > Golgi-ER retrograde trafficking > protein cargo receptor activities > cargo receptor (PDI-C)
Identifier: 22.2.2.3
Parent bin: Vesicle trafficking > Golgi-ER retrograde trafficking > protein cargo receptor activities
